# Cysteine and methionine metabolism - Brucella anthropi OAB
KEGG pathway oah00270
Organism: Brucella anthropi OAB (Prokaryotes > Bacteria > Alphaproteobacteria > Brucella)
Derived from the reference map by orthology, which does not show that the pathway is active here.
Class: Metabolism > Amino acid metabolism

Cysteine and methionine are sulfur-containing amino acids. Cysteine is synthesized from serine through different pathways in different organism groups. In bacteria and plants, cysteine is converted from serine (via acetylserine) by transfer of hydrogen sulfide. In animals, methionine-derived homocysteine is used as sulfur source and its condensation product with serine (cystathionine) is converted to cysteine. Cysteine is metabolized to pyruvate in multiple routes. Methionine is an essential amino acid, which animals cannot synthesize. In bacteria and plants, methionine is synthesized from aspartate. S-Adenosylmethionine (SAM), synthesized from methionine and ATP, is a methyl group donor in many important transfer reactions including DNA methylation for regulation of gene expression. SAM may also be used to regenerate methionine in the methionine salvage pathway.

Cysteine biosynthesis, serine => cysteine (module M00021, complete in this genome)
1) L-Serine <=> O-Acetyl-L-serine. L-Serine + Acetyl-CoA <=> O-Acetyl-L-serine + CoA (R00586, EC 2.3.1.30). Catalysed by serine O-acetyltransferase: cysE (DR92_1416).
2) O-Acetyl-L-serine + Hydrogen sulfide => L-Cysteine. O-Acetyl-L-serine + Hydrogen sulfide <=> L-Cysteine + Acetate (R00897, EC 2.5.1.47). Catalysed by cysteine synthase: DR92_1635, cysK (DR92_556).

Methionine biosynthesis, aspartate => homoserine => methionine (module M00017, partly present)
1) L-Aspartate => 4-Phospho-L-aspartate. ATP + L-Aspartate <=> ADP + 4-Phospho-L-aspartate (R00480, EC 2.7.2.4). Catalysed by aspartate kinase: DR92_577.
2) 4-Phospho-L-aspartate => L-Aspartate 4-semialdehyde. L-Aspartate 4-semialdehyde + Orthophosphate + NADP+ <=> 4-Phospho-L-aspartate + NADPH + H+ (R02291, EC 1.2.1.11). Catalysed by aspartate-semialdehyde dehydrogenase: asd (DR92_3198).
3) L-Aspartate 4-semialdehyde <=> L-Homoserine. L-Homoserine + NAD+ <=> L-Aspartate 4-semialdehyde + NADH + H+ (R01773, EC 1.1.1.3). Catalysed by homoserine dehydrogenase: DR92_1407. Alternatively: L-Homoserine + NADP+ <=> L-Aspartate 4-semialdehyde + NADPH + H+ (R01775, EC 1.1.1.3). Catalysed by homoserine dehydrogenase: DR92_1407.
4) L-Homoserine <=> O-Succinyl-L-homoserine. Succinyl-CoA + L-Homoserine <=> CoA + O-Succinyl-L-homoserine (R01777, EC 2.3.1.46). Catalysed by homoserine O-succinyltransferase/O-acetyltransferase: metA (DR92_2996).
5) O-Succinyl-L-homoserine => L-Cystathionine. Reaction R03260. No gene is listed for this step.
6) From the product of step 3: L-Homoserine => O-Phospho-L-homoserine. Reaction R01771. No gene is listed for this step.
7) O-Phospho-L-homoserine => L-Cystathionine. Reaction R13363. No gene is listed for this step.
8) L-Cystathionine => L-Homocysteine. L-Cystathionine + H2O <=> L-Homocysteine + Ammonia + Pyruvate (R01286, EC 4.4.1.13). Catalysed by cysteine-S-conjugate beta-lyase: metC (DR92_2017).
9) L-Homocysteine => L-Methionine. 5-Methyltetrahydrofolate + L-Homocysteine <=> Tetrahydrofolate + L-Methionine (R00946, EC 2.1.1.13). Catalysed by 5-methyltetrahydrofolate--homocysteine methyltransferase: metH (DR92_50).

Methionine degradation (module M00035, partly present)
1) L-Methionine => S-Adenosyl-L-methionine. Orthophosphate + Diphosphate + S-Adenosyl-L-methionine <=> ATP + L-Methionine + H2O (R00177, EC 2.5.1.6). Catalysed by S-adenosylmethionine synthetase: metK (DR92_289).
2) S-Adenosyl-L-methionine => S-Adenosyl-L-homocysteine. Reaction R04858. No gene is listed for this step.
3) S-Adenosyl-L-homocysteine => L-Homocysteine. S-Adenosyl-L-homocysteine + H2O <=> Adenosine + L-Homocysteine (R00192, EC 3.13.2.1). Catalysed by adenosylhomocysteinase: ahcY (DR92_359).
4) L-Serine + L-Homocysteine => L-Cystathionine. Reaction R01290. No gene is listed for this step.

Further reactions
  5'-Methylthioadenosine => 5-Methylthio-D-ribose. 5'-Methylthioadenosine + H2O <=> Adenine + 5-Methylthio-D-ribose (R01401, EC 3.2.2.9). Catalysed by adenosylhomocysteine nucleosidase: DR92_3446.
  5-Methylthio-D-ribose => S-Methyl-5-thio-D-ribose 1-phosphate. ATP + 5-Methylthio-D-ribose <=> ADP + S-Methyl-5-thio-D-ribose 1-phosphate (R04143, EC 2.7.1.100). Catalysed by 5-methylthioribose kinase: mtnK (DR92_3712).
  5'-Methylthioadenosine => S-Methyl-5-thio-D-ribose 1-phosphate. 5'-Methylthioadenosine + Orthophosphate <=> Adenine + S-Methyl-5-thio-D-ribose 1-phosphate (R01402, EC 2.4.2.28). Catalysed by purine-nucleoside/S-methyl-5'-thioadenosine phosphorylase / adenosine deaminase: DR92_1122.
  S-Methyl-5-thio-D-ribose 1-phosphate <=> S-Methyl-5-thio-D-ribulose 1-phosphate (R04420, EC 5.3.1.23). Catalysed by methylthioribose-1-phosphate isomerase: mtnA (DR92_3713).
  S-Adenosyl-L-homocysteine => S-Ribosyl-L-homocysteine. S-Adenosyl-L-homocysteine + H2O <=> S-Ribosyl-L-homocysteine + Adenine (R00194, EC 3.2.2.9). Catalysed by adenosylhomocysteine nucleosidase: DR92_3446.
  L-Cystathionine <=> L-Cysteine. L-Cystathionine + H2O <=> L-Cysteine + Ammonia + 2-Oxobutanoate (R01001, EC 4.4.1.1). Catalysed by cystathionine gamma-lyase: metC (DR92_3870).
  L-Methionine => Methanethiol. L-Methionine + H2O <=> Methanethiol + Ammonia + 2-Oxobutanoate (R00654, EC 4.4.1.11). Catalysed by methionine-gamma-lyase: DR92_558.
  Methanethiol => L-Methionine. O-Acetyl-L-homoserine + Methanethiol <=> L-Methionine + Acetate (R00651, EC 2.5.1.49). Catalysed by O-acetylhomoserine (thiol)-lyase: DR92_1945.
  S-Methyl-5-thio-D-ribulose 1-phosphate <=> S-Methyl-1-thio-D-xylulose 5-phosphate (R12718, EC 5.3.3.23). Catalysed by S-methyl-5-thioribulose 1-phosphate isomerase: DR92_3716.
  L-Homoserine => O-Acetyl-L-homoserine. Acetyl-CoA + L-Homoserine <=> CoA + O-Acetyl-L-homoserine (R01776, EC 2.3.1.31). Catalysed by homoserine O-succinyltransferase/O-acetyltransferase: metA.
  O-Acetyl-L-homoserine => L-Homocysteine. O-Acetyl-L-homoserine + Hydrogen sulfide <=> L-Homocysteine + Acetate (R01287, EC 2.5.1.49). Catalysed by O-acetylhomoserine (thiol)-lyase: DR92_1945.
  O-Acetyl-L-homoserine => L-Homocysteine. O-Acetyl-L-homoserine + Thiosulfate + Thioredoxin + H+ <=> L-Homocysteine + Sulfite + Thioredoxin disulfide + Acetate (R02026). Catalysed by O-acetylhomoserine (thiol)-lyase: DR92_1945.
  2-Oxobutanoate <=> (S)-2-Aminobutanoate. (S)-2-Aminobutanoate + 2-Oxoglutarate <=> 2-Oxobutanoate + L-Glutamate (R10991, EC 2.6.1.42). Catalysed by branched-chain amino acid aminotransferase: ilvE (DR92_1131), DR92_2720.
  (S)-2-Aminobutanoate => gamma-L-Glutamyl-L-2-aminobutyrate. ATP + L-Glutamate + (S)-2-Aminobutanoate <=> ADP + Orthophosphate + gamma-L-Glutamyl-L-2-aminobutyrate (R10993, EC 6.3.2.2). Catalysed by glutamate---cysteine ligase: DR92_3505.
  O-Succinyl-L-homoserine => L-Homocysteine. O-Succinyl-L-homoserine + Hydrogen sulfide <=> L-Homocysteine + Succinate (R01288, EC 2.5.1.-). Catalysed by O-succinylhomoserine sulfhydrylase: metZ (DR92_2543).
  L-Cysteine <=> Pyruvate. L-Cysteine + H2O <=> Hydrogen sulfide + Pyruvate + Ammonia (R00782, EC 4.4.1.1, 4.4.1.13). Catalysed by cystathionine gamma-lyase: metC; cysteine-S-conjugate beta-lyase: metC.
  3-Sulfino-L-alanine <=> L-Alanine + Sulfur dioxide (R00863, EC 4.1.1.12). Catalysed by aspartate 4-decarboxylase: aspD (DR92_3003).
  3-Sulfino-L-alanine => 3-Sulfinylpyruvate. 3-Sulfino-L-alanine + 2-Oxoglutarate <=> 3-Sulfinylpyruvate + L-Glutamate (R02619, EC 2.6.1.1). Catalysed by aspartate aminotransferase: DR92_1156, DR92_4230.
  Mercaptopyruvate => Pyruvate. Mercaptopyruvate + Thioredoxin <=> Hydrogen sulfide + Pyruvate + Thioredoxin disulfide (R03105, EC 2.8.1.2). Catalysed by thiosulfate/3-mercaptopyruvate sulfurtransferase: DR92_1637.
  L-Cysteine <=> Mercaptopyruvate. L-Cysteine + 2-Oxoglutarate <=> Mercaptopyruvate + Glutamate (R00896, EC 2.6.1.1). Catalysed by aspartate aminotransferase: DR92_1156, DR92_4230.
  L-Cysteate <=> 3-Sulfopyruvate. L-Cysteate + 2-Oxoglutarate <=> 3-Sulfopyruvate + L-Glutamate (R02433, EC 2.6.1.1). Catalysed by aspartate aminotransferase: DR92_1156, DR92_4230.
  L-Cysteine <=> D-Cysteine (R00903, EC 5.1.1.10). Catalysed by amino-acid racemase: DR92_2391.
  L-Cystine => Thiocysteine. L-Cystine + H2O <=> Pyruvate + Ammonia + Thiocysteine (R02408, EC 4.4.1.1, 4.4.1.13). Catalysed by cystathionine gamma-lyase: metC; cysteine-S-conjugate beta-lyase: metC.
  L-Serine => Dehydroalanine. L-Serine <=> Dehydroalanine + H2O (R00590, EC 4.3.1.17). Catalysed by L-serine dehydratase: DR92_1508.
  O-Phospho-L-serine <=> 3-Phosphonooxypyruvate. O-Phospho-L-serine + 2-Oxoglutarate <=> 3-Phosphonooxypyruvate + L-Glutamate (R04173, EC 2.6.1.52). Catalysed by phosphoserine aminotransferase: DR92_781.
  3-Phosphonooxypyruvate <=> 3-Phospho-D-glycerate. 3-Phospho-D-glycerate + NAD+ <=> 3-Phosphonooxypyruvate + NADH + H+ (R01513, EC 1.1.1.95). Catalysed by D-3-phosphoglycerate dehydrogenase / 2-oxoglutarate reductase: DR92_3399, serA (DR92_782).
  O-Phospho-L-serine => L-Cysteine. O-Phospho-L-serine + Hydrogen sulfide <=> L-Cysteine + Orthophosphate (R07274, EC 2.5.1.47). Catalysed by cysteine synthase: DR92_1635, cysK.
  O-Phospho-L-serine => S-Sulfo-L-cysteine. O-Phospho-L-serine + Thiosulfate <=> S-Sulfo-L-cysteine + Orthophosphate (R12092, EC 2.8.5.1). Catalysed by S-sulfo-L-cysteine synthase (3-phospho-L-serine-dependent): DR92_2288.
  (2R)-3-Sulfolactate <=> 3-Sulfopyruvate. (2R)-3-Sulfolactate + NAD+ <=> 3-Sulfopyruvate + NADH + H+ (R07136, EC 1.1.1.37). Catalysed by malate dehydrogenase: mdh (DR92_471).

Modules complete in this genome
  Cysteine biosynthesis, serine => cysteine (M00021)
